Pyruvate fermentation in Ferrimonas balearica DSM 9799

Class: Fermentation. Proteins placed by automatic annotation (unreviewed entries).

Sub-pathway: formate from pyruvate
Step 1 of 1: formate C-acetyltransferase (EC 2.3.1.54). Genes: Fbal_2550 (E1SPD5)
  formate + acetyl-CoA = pyruvate + CoA [RHEA:11844]
